Biotin biosynthesis in Grimontia hollisae FDAARGOS 111

Genome GCF_001558255.2 (Gammaproteobacteria); 6 of 8 orthologous groups present.

- UbiE, Ubiquinone/menaquinone biosynthesis C-methylase UbiE/MenG (COG2226): AL542_RS00635 (WP_005504445.1, 311 aa), AL542_RS05930 (WP_040529202.1, 242 aa), AL542_RS10125 (WP_005500997.1, 259 aa), AL542_RS13870 (WP_005503575.1, 271 aa), AL542_RS18080 (WP_005505781.1, 271 aa)
- BioF, 7-keto-8-aminopelargonate synthetase (COG0156; EC 2.3.1.47): AL542_RS02755 (WP_050778560.1, 399 aa), AL542_RS08745 (WP_005501467.1, 398 aa), AL542_RS18085 (WP_040529075.1, 388 aa)
  6-carboxyhexanoyl-[ACP] + L-alanine + H(+) = (8S)-8-amino-7-oxononanoate + holo-[ACP] + CO2
- BioA, Adenosylmethionine-8-amino-7-oxononanoate aminotransferase (COG0161; EC 2.6.1.62): AL542_RS02365 (WP_005502418.1, 470 aa), AL542_RS06325 (WP_040529209.1, 439 aa), AL542_RS18095 (WP_005505785.1, 421 aa)
  (8S)-8-amino-7-oxononanoate + S-adenosyl-L-methionine = S-adenosyl-4-methylsulfanyl-2-oxobutanoate + (7R,8S)-7,8-diammoniononanoate
- BioD, Dethiobiotin synthetase (COG0132; EC 6.3.3.3): AL542_RS18075 (WP_005505780.1, 226 aa)
  (7R,8S)-7,8-diammoniononanoate + CO2 + ATP = (4R,5S)-dethiobiotin + ADP + phosphate + 3 H(+)
- BioB, Biotin synthase (COG0502; EC 2.8.1.6): AL542_RS18090 (WP_005505783.1, 350 aa)
  (4R,5S)-dethiobiotin + (sulfur carrier)-SH + 2 reduced [2Fe-2S]-[ferredoxin] + 2 S-adenosyl-L-methionine = (sulfur carrier)-H + biotin + 2 5'-deoxyadenosine + 2 L-methionine + 2 oxidized [2Fe-2S]-[ferredoxin]
- BirA2, Biotin-protein ligase (COG0340; EC 6.3.4.15): AL542_RS10600 (WP_005501219.1, 325 aa)
  biotin + L-lysyl-[protein] + ATP = N(6)-biotinyl-L-lysyl-[protein] + AMP + diphosphate + H(+)
Not found in this genome: CypX (COG2124), BioW (COG1424)
